Organism: Mus musculus (translated from human by orthology)

Regulation collected from pathway and interaction resources:
1. Signalling regulators without a cited paper, each inhibits [this gene product]: Megf8 [Wang]
2. Ar (Androgen receptor) regulates transcription of [this gene product] [HTRIdb; PMID 20610535]
3. Znf263 (Zinc finger protein 263) regulates transcription of [this gene product] [ENCODE-proximal, HOCOMOCO, JASPAR, PAZAR, DoRothEA confidence C; PMID 19887448]

Target: Hddc2
Identifier: Q3SXD3
Protein name: 5'-deoxynucleotidase HDDC2